Cytoskeleton organisation > actin and tubulin folding > post-CCT Tubulin folding pathway > TFC tubulin folding cofactors > cofactor (TFC-D)
Hordeum vulgare, MapMan bin assignment (PLAZA 5.0)

Identifier: 20.3.3.1.4
Parent bin: Cytoskeleton organisation > actin and tubulin folding > post-CCT Tubulin folding pathway > TFC tubulin folding cofactors

Genes assigned to this bin (1):
- Horvu_MOREX_1H01G301100
